phytosterol biosynthesis (plants)

Organism: Aquilegia coerulea
Source: AcoeruleaCyc enzyme list, placed on PMN pathways by enzyme name (computationally predicted pathway/genome database)

Steps:
[epoxysqualene biosynthesis]
1. 2 (2E,6E)-farnesyl diphosphate + NAD(P)H + H+ <=> squalene + 2 diphosphate + NAD(P)+ (EC 2.5.1.21; RXN-13162)
   enzyme: squalene synthase, encoded by Aqcoe6G298700
2. squalene + dioxygen + a reduced [NADPH-hemoprotein reductase] => (3S)-2,3-epoxy-2,3-dihydrosqualene + H2O + an oxidized [NADPH-hemoprotein reductase] (EC 1.14.14.17; SQUALENE-MONOOXYGENASE-RXN)
   enzyme: squalene,NADPH:oxygen oxidoreductase (2,3-epoxidizing), encoded by Aqcoe6G318000, Aqcoe2G246600, Aqcoe5G095500
3. (3S)-2,3-epoxy-2,3-dihydrosqualene => cycloartenol (EC 5.4.99.8; CYCLOARTENOL-SYNTHASE-RXN)
   enzyme: cycloartenol synthase, encoded by Aqcoe2G216700, Aqcoe0158s0002, Aqcoe4G169400, Aqcoe4G218600, Aqcoe4G218700, Aqcoe4G171400, Aqcoe7G239400, Aqcoe1G164000
4. S-adenosyl-L-methionine + cycloartenol => H+ + S-adenosyl-L-homocysteine + 24-methylenecycloartanol (EC 2.1.1.41; RXN-4021)
   no enzyme is linked to this step in the database
5. 24-methylenecycloartanol + NADH + dioxygen + H+ => 4α-hydroxymethyl,4β,14α-dimethyl-9β,19-cyclo-5α-ergost-24(24^1)-en-3β-ol + NAD+ + H2O (EC 1.14.13; RXN-11926)
   no enzyme is linked to this step in the database
6. 4α-hydroxymethyl,4β,14α-dimethyl-9β,19-cyclo-5α-ergost-24(24^1)-en-3β-ol + NADH + dioxygen + H+ => 4α-formyl,4β,14α-dimethyl-9β,19-cyclo-5α-ergost-24(24^1)-en-3β-ol + NAD+ + 2 H2O (EC 1.14.13; RXN-11925)
   no enzyme is linked to this step in the database
7. 4α-formyl,4β,14α-dimethyl-9β,19-cyclo-5α-ergost-24(24^1)-en-3β-ol + NADH + dioxygen => 4α-carboxy-4β,14α-dimethyl-9β,19-cyclo-5α-ergost-24(24^1)-en-3β-ol + NAD+ + H2O (EC 1.14.13; RXN-11927)
   no enzyme is linked to this step in the database
8. 4α-carboxy-4β,14α-dimethyl-9β,19-cyclo-5α-ergost-24(24^1)-en-3β-ol + NAD+ => cycloeucalenone + NADH + CO2 (EC 1.1.1.eh; RXN-11928)
   no enzyme is linked to this step in the database
9. cycloeucalenone + NADPH + H+ => cycloeucalenol + NADP+ (EC 1.1.1.270; RXN-11929)
   no enzyme is linked to this step in the database
10. cycloeucalenol => obtusifoliol (EC 5.5.1.9; CYCLOEUCALENOL-CYCLOISOMERASE-RXN)
   enzyme: cycloeucalenol isomerase, encoded by Aqcoe5G446800
11. obtusifoliol + 3 dioxygen + 3 reduced [NADPH-hemoprotein reductase] => 4α-methyl-5α-ergosta-8,14,24(28)-trien-3β-ol + formate + 4 H2O + 3 oxidized [NADPH-hemoprotein reductase] + H+ (EC 1.14.14.154; 1.14.13.70-RXN)
   no enzyme is linked to this step in the database
12. 4α-methyl-5α-ergosta-8,14,24(28)-trien-3β-ol + NADPH + H+ => 4α-methyl-5α-ergosta-8,24-dien-3β-ol + NADP+ (EC 1.3.1.70; RXN-4144)
   no enzyme is linked to this step in the database
13. 4α-methyl-5α-ergosta-8,24-dien-3β-ol => 24-methylenelophenol (EC 5.3.3.5; RXN-4161)
   no enzyme is linked to this step in the database
14. S-adenosyl-L-methionine + 24-methylenelophenol => H+ + 24-ethylidenelophenol + S-adenosyl-L-homocysteine (EC 2.1.1.143; 2.1.1.143-RXN)
   enzyme: sterol 24C methyltransferase, encoded by Aqcoe5G128600, Aqcoe7G188900
15. 24-ethylidenelophenol + NADH + dioxygen + H+ => 4α-hydroxymethyl-stigmasta-7,24(24^1)-dien-3β-ol + NAD+ + H2O (EC 1.14.13; RXN-11935)
   no enzyme is linked to this step in the database
16. 4α-hydroxymethyl-stigmasta-7,24(24^1)-dien-3β-ol + NADH + dioxygen + H+ => 4α-formyl-stigmasta-7,24(24^1)-dien-3β-ol + NAD+ + 2 H2O (EC 1.14.13; RXN-11936)
   no enzyme is linked to this step in the database
17. 4α-formyl-stigmasta-7,24(24^1)-dien-3β-ol + NADH + dioxygen => 4α-carboxy-stigmasta-7,24(24^1)-dien-3β-ol + NAD+ + H2O (EC 1.14.13; RXN-11937)
   no enzyme is linked to this step in the database
18. 4α-carboxy-stigmasta-7,24(24^1)-dien-3β-ol + NAD+ => avenastenone + NADH + CO2 (EC 1.1.1.eh; RXN-11938)
   no enzyme is linked to this step in the database
19. avenastenone + NADPH + H+ => avenasterol + NADP+ (EC 1.1.1.270; RXN-11939)
   no enzyme is linked to this step in the database
20. avenasterol + 2 ferrocytochrome b5 + dioxygen + 2 H+ => 5-dehydroavenasterol + 2 ferricytochrome b5 + 2 H2O (EC 1.14.19.20; RXN-4209)
   no enzyme is linked to this step in the database
21. 5-dehydroavenasterol + NADPH + H+ => isofucosterol + NADP+ (EC 1.3.1.21; RXN-4210)
   no enzyme is linked to this step in the database
22. isofucosterol => Δ24-25-sitosterol (RXN-4221)
   no enzyme is linked to this step in the database
23. Δ24-25-sitosterol + H+ + NADPH => sitosterol + NADP+ (RXN-4224)
   no enzyme is linked to this step in the database
24. sitosterol + a reduced [NADPH-hemoprotein reductase] + dioxygen => stigmasterol + an oxidized [NADPH-hemoprotein reductase] + 2 H2O (EC 1.14.19.41; RXN-4243)
   enzyme: C-22 sterol desaturase, encoded by Aqcoe4G236600, Aqcoe4G009200, Aqcoe4G299500
25. 24-methylenelophenol + dioxygen + NADH + H+ => 4α-hydroxymethyl-ergosta-7,24(24^1)-dien-3β-ol + NAD+ + H2O (EC 1.14.13; RXN-11930)
   no enzyme is linked to this step in the database
   follows step 13
26. 4α-hydroxymethyl-ergosta-7,24(24^1)-dien-3β-ol + dioxygen + NADH + H+ => 4α-formyl-ergosta-7,24(24^1)-dien-3β-ol + NAD+ + 2 H2O (EC 1.14.13; RXN-11931)
   no enzyme is linked to this step in the database
27. 4α-formyl-ergosta-7,24(24^1)-dien-3β-ol + dioxygen + NADH => 4α-carboxy-ergosta-7,24(24^1)-dien-3β-ol + NAD+ + H2O (EC 1.14.13; RXN-11932)
   no enzyme is linked to this step in the database
28. 4α-carboxy-ergosta-7,24(24^1)-dien-3β-ol + NAD+ => episterone + NADH + CO2 (EC 1.1.1.eh; RXN-11933)
   no enzyme is linked to this step in the database
29. episterone + NADPH + H+ => episterol + NADP+ (EC 1.1.1; RXN-11934)
   no enzyme is linked to this step in the database
30. episterol + dioxygen + 2 ferrocytochrome b5 + 2 H+ => ergosta-5,7,24(28)-trien-3β-ol + 2 H2O + 2 ferricytochrome b5 (EC 1.14.19.20; RXN3O-218)
   enzyme: epi-sterol-desaturase, encoded by Aqcoe3G029100
31. ergosta-5,7,24(28)-trien-3β-ol + NADPH + H+ => 24-methylenecholesterol + NADP+ (EC 1.3.1.21; RXN-707)
   no enzyme is linked to this step in the database
32. 24-methylenecholesterol => 24-methyldesmosterol (RXN-4222)
   no enzyme is linked to this step in the database
33. 24-methyldesmosterol + a reduced two electron carrier => 24-epi-campesterol + an oxidized electron carrier (EC 1.3; RXN-8353)
   no enzyme is linked to this step in the database
34. 24-epi-campesterol + NADPH + H+ + dioxygen => brassicasterol + NADP+ + 2 H2O (EC 1.14.19.41; RXN-8352)
   no enzyme is linked to this step in the database
35. H+ + 24-methyldesmosterol + NADPH => campesterol + NADP+ (EC 1.3; RXN-708)
   no enzyme is linked to this step in the database
   follows step 32
36. campesterol + NADP+ => H+ + crinosterol + NADPH (EC 1.3.1; RXN-4242)
   no enzyme is linked to this step in the database

Genes (19): Aqcoe6G298700, Aqcoe6G318000, Aqcoe2G246600, Aqcoe5G095500, Aqcoe2G216700, Aqcoe0158s0002, Aqcoe4G169400, Aqcoe4G218600, Aqcoe4G218700, Aqcoe4G171400, Aqcoe7G239400, Aqcoe1G164000, Aqcoe5G446800, Aqcoe5G128600, Aqcoe7G188900, Aqcoe4G236600, Aqcoe4G009200, Aqcoe4G299500, Aqcoe3G029100

Identifier: PWY-2541
Pathway class: Triterpenoid Biosynthesis; Sterol Biosynthesis
Sub-pathways: epoxysqualene biosynthesis
Linked pathways: (2E,6E)-farnesyl diphosphate -> trans, trans-farnesyl diphosphate biosynthesis; campesterol -> brassinosteroid biosynthesis II -> brassinosteroid biosynthesis I
Evidence in the reference record: experimental
References: PMID 15377227, 9927639, 15078327, 10356290, 12215500, 11319028, 12100483

Summary (from the reference record of this pathway):
General Background Sterols are isoprenoid-derived molecules that have essential functions in eukaryotes in general, and in higher plants in particular. In vertebrates cholesterol is by far the major sterol, whereas a mixture of various sterols is present in higher plants: sitosterol (usually predominant), stigmasterol, campesterol, isofucosterol, brassicasterol and cholesterol. Sterols are present in three forms: free sterols (the major form with a free 3β-hydroxyl), steryl esters and steryl glucosides. Free sterols are integral components of the membrane lipid bilayer and thus interact with some molecular species of phosphoglycero(sphingo) lipids. The extent of this interaction plays a functional role in the regulation of membrane fluidity and permeability. Sterols have also been shown to play important roles in embryonic development of vertebrates and the formation of membrane microdomains (rafts), which may constitute signaling centers for multiple pathways [PMID 11278759]. Finally, sterols are precursors of compounds with a high physiological activity such as brassinosteroids, an important class of plant hormones involved in growth and development [PMID 8602526], ecdysteroids in invertebrates [PMID 7791536] and plants, and antheridiol and oogoniols, sexual pheromones of aquatic fungi belonging to the saprolegniale class [PMID 1913877]. In plants: The sterol biosynthesis pathway is essentially linear until reaching 24-methylene lophenol, with a bifurcation downstream of this compound that results in two main pathways leading to 24-methyl- and 24-ethyl-sterols. The simplicity of this pathway is essentially due to i) the relatively high substrate specificity of most enzymes from the postsqualene segment of the biosynthetic chain and ii) to the channeling of substrates/products through microdomains of the endoplasmic reticulum [PMID 15377227]. A number of minor sterols have been detected suggesting that in addition to the main sterol biosynthesis pathway depicted here a number of side pathways exist. Those compounds remain largely undetected until sterol biosynthesis inhibitors are used or genes encoding various enzymes of the biosynthesis pathways are mutated. Our knowledge of the sterol biosynthesis pathway in plants results largely from the study of Arabidopsis thaliana mutants and through detecting the accumulated intermediates and/or functional complementation of the mutant phenotypes with wild type genes. Key Notes on the Enzymes: i) Of the many enzymes involved in the sterol biosynthesis pathway, very few have been purified to homogeneity. Nonetheless many genes encoding those proteins have been cloned in Arabidopsis and have been expressed in heterologous systems where the substrate specificity of the corresponding enzymes has been assessed (see individual comments on particular enzymes). ii) One of the major rate-limiting steps of this pathway is the C-24 methylation of cycloartenol catalyzed by sterol methyltransferases 1 (SMT1). iii) The obtusifoliol 14α-demethylase OBT14DM (CYP51) from Zea mays (corn) has been described as a major potential herbicide target.
